Pathway: Virion - Hepatitis viruses - Eutrema salsugineum (saltwater cress)
KEGG pathway eus03272
Organism: Eutrema salsugineum (saltwater cress) (Eukaryotes > Plants > Eudicots > Mustard family)
Genes are placed on KEGG's reference pathway by orthology. The organism may not use every step.
Class: Genetic Information Processing > Information processing in viruses

Genes:
* EUTSA_v10003701mg: hypothetical protein [K01278; EC 3.4.14.5]
* EUTSA_v10006787mg: hypothetical protein [K12200]
* EUTSA_v10008799mg: hypothetical protein [K12197]
* EUTSA_v10019148mg: hypothetical protein [K12197]
* EUTSA_v10002096mg: hypothetical protein [K12194]
* EUTSA_v10026202mg: hypothetical protein [K12194]
* EUTSA_v10005996mg: hypothetical protein [K15053]
* EUTSA_v10007683mg: hypothetical protein [K12196]
* EUTSA_v10016678mg: hypothetical protein [K12196]
* EUTSA_v10013854mg: hypothetical protein [K12183]
* EUTSA_v10016907mg: hypothetical protein [K12183]
* EUTSA_v10022018mg: hypothetical protein [K12183]
